Pathway: Galactose metabolism - Thermoanaerobacter kivui
KEGG pathway tki00052
Organism: Thermoanaerobacter kivui (Prokaryotes > Bacteria > Clostridia > Thermoanaerobacter)
Projected from a reference pathway through KEGG orthologs, so not all of it need apply to this organism.
Class: Metabolism > Carbohydrate metabolism

## Galactose degradation, Leloir pathway, galactose => alpha-D-glucose-1P (module M00632, partly present)
Step 1: D-Galactose => alpha-D-Galactose. Reaction R10619. No gene is listed for this step.
Step 2: alpha-D-Galactose => alpha-D-Galactose 1-phosphate. Reaction R01092. No gene is listed for this step.
Step 3: alpha-D-Galactose 1-phosphate + UDP-glucose <=> UDP-alpha-D-galactose + D-Glucose 1-phosphate. UDP-glucose + alpha-D-Galactose 1-phosphate <=> D-Glucose 1-phosphate + UDP-alpha-D-galactose (R00955, EC 2.7.7.12). Catalysed by UDPglucose--hexose-1-phosphate uridylyltransferase: galT (TKV_c02240).
Step 4: UDP-alpha-D-galactose <=> UDP-glucose. UDP-glucose <=> UDP-alpha-D-galactose (R00291, EC 5.1.3.2). Catalysed by UDP-glucose 4-epimerase: galE (TKV_c17770), TKV_c06760.

## Further reactions
D-Tagatose 6-phosphate <=> D-Tagatose 1,6-bisphosphate. D-Tagatose 6-phosphate + ATP <=> D-Tagatose 1,6-bisphosphate + ADP (R03236, EC 2.7.1.11). Catalysed by 6-phosphofructokinase 1: pfkA (TKV_c16900); ATP-dependent phosphofructokinase / diphosphate-dependent phosphofructokinase: pfp (TKV_c18810).
D-Tagatose 6-phosphate <=> D-Tagatose 1,6-bisphosphate. CTP + D-Tagatose 6-phosphate <=> CDP + D-Tagatose 1,6-bisphosphate (R03237, EC 2.7.1.11). Catalysed by 6-phosphofructokinase 1: pfkA.
D-Tagatose 6-phosphate <=> D-Tagatose 1,6-bisphosphate. UTP + D-Tagatose 6-phosphate <=> UDP + D-Tagatose 1,6-bisphosphate (R03238, EC 2.7.1.11). Catalysed by 6-phosphofructokinase 1: pfkA.
D-Tagatose 6-phosphate <=> D-Tagatose 1,6-bisphosphate. ITP + D-Tagatose 6-phosphate <=> IDP + D-Tagatose 1,6-bisphosphate (R03239, EC 2.7.1.11). Catalysed by 6-phosphofructokinase 1: pfkA.
Lactose => alpha-D-Glucose + D-Galactose. Lactose + H2O <=> alpha-D-Glucose + D-Galactose (R01678, EC 3.2.1.23). Catalysed by beta-galactosidase: TKV_c00670.
alpha-D-Glucose <=> alpha-D-Glucose 6-phosphate. ATP + alpha-D-Glucose <=> ADP + alpha-D-Glucose 6-phosphate (R01786, EC 2.7.1.2). Catalysed by glucokinase: glcK2 (TKV_c17910), glcK1 (TKV_c00920).
Galactan => D-Galactose. Galactan + H2O <=> D-Galactose + Galactan (R01105, EC 3.2.1.23). Catalysed by beta-galactosidase: TKV_c00670.
D-Glucose 1-phosphate <=> UDP-glucose. UTP + D-Glucose 1-phosphate <=> Diphosphate + UDP-glucose (R00289, EC 2.7.7.9). Catalysed by UTP--glucose-1-phosphate uridylyltransferase: gtaB (TKV_c07180).
D-Glucose 1-phosphate <=> alpha-D-Glucose 6-phosphate (R00959, EC 5.4.2.2). Catalysed by phosphomannomutase / phosphoglucomutase: algC (TKV_c07170).
